Iron-sulfur cluster biosynthesis in Orenia marismortui

Class: Cofactor biosynthesis. Proteins placed by automatic annotation (unreviewed entries).

Member: cysteine desulfurase (EC 2.8.1.7). Genes: iscS (C7959_1343, A0A4V3GXJ2)
  (sulfur carrier)-H + L-cysteine = (sulfur carrier)-SH + L-alanine [RHEA:43892]
